MapMan bin: Cytoskeleton organisation > nuclear dynamics > nuclear envelope to cytoskeleton bridging > actin cytoskeleton connecting factor (SINE)
Species: Musa acuminata
Database: MapMan bin assignment (PLAZA 5.0)
Identifier: 20.4.1.1
Parent bin: Cytoskeleton organisation > nuclear dynamics > nuclear envelope to cytoskeleton bridging

Genes assigned to this bin (2):
- Ma03_g26750
- Ma08_g04470
